Organism: Actinacidiphila glaucinigra. Proteins placed by automatic annotation (unreviewed entries).

Sub-pathway: L-methionine from S-methyl-5-thio-alpha-D-ribose 1-phosphate
Step 1 of 6: S-methyl-5-thioribose-1-phosphate isomerase (EC 5.3.1.23). Genes: mtnA (SAMN05216252_13739, A0A239NJH5)
  5-(methylsulfanyl)-alpha-D-ribose 1-phosphate = 5-(methylsulfanyl)-D-ribulose 1-phosphate [RHEA:19989]

Pathway: L-methionine biosynthesis via salvage pathway (amino-acid biosynthesis) in Actinacidiphila glaucinigra.
